One subsystem of KBase model GCF_000151105.2, a genome-scale metabolic model of Thermococcus barophilus MP: 3 reactions.
The model file names no subsystems; reactions are grouped by the subsystem or pathway that their identifiers have in BiGG, VMH, KEGG or MetaCyc, so a group may be only a fragment of its pathway.

reaction | equation | compartment | EC | gene rule | PMID
fatty-acid-CoA thioesterase (tetradecenoate) | H2O + Tetradecenoyl-CoA -> CoA + 2 H+ + tetradecenoate | cytosol | - | - | -
acyl-[acyl-carrier-protein] synthetase  (n-C14:1) | ATP + ACP + tetradecenoate -> PPi + AMP + 2 H+ + Tetradecenoyl-ACP | cytosol | 6.2.1.20 | - | -
fatty-acid-CoA thioesterase (octadecenoate) | H2O + Octadecenoyl-CoA -> CoA + 2 H+ + octadecenoate | cytosol | - | - | -

Subsystem: Cell Envelope Biosynthesis